Hydrogen sulfide biosynthesis in Gossypium anomalum

Class: Sulfur metabolism. Proteins placed by automatic annotation (unreviewed entries).

Sub-pathway: sulfite from sulfate
Step 2 of 3: adenylyl-sulfate kinase (EC 2.7.1.25). Genes: CXB51_036861 (A0A8J5Y0M7), CXB51_031542 (A0A8J6CH43), CXB51_029375 (A0A8J6CLQ2), CXB51_008770 (A0A8J6D3P3)
  adenosine 5'-phosphosulfate + ATP = 3'-phosphoadenylyl sulfate + ADP + H(+) [RHEA:24152]
